# Ubiquinone and other terpenoid-quinone biosynthesis - Mangrovibacillus cuniculi
KEGG pathway mcui00130
Organism: Mangrovibacillus cuniculi (Prokaryotes > Bacteria > Bacilli > Mangrovibacillus)
The steps and any description are KEGG's general ones. This genome's genes are matched to them by orthology.
Class: Metabolism > Metabolism of cofactors and vitamins

Ubiquinone (UQ), also called coenzyme Q, and plastoquinone (PQ) are electron carriers in oxidative phosphorylation and photosynthesis, respectively. The quinoid nucleus of ubiquinone is derived from the shikimate pathway; 4-hydroxybenzoate is directly formed from chorismate in bacteria, while it can be formed from either chorismate or tyrosine in yeast. The following biosynthesis of terpenoid moiety involves reactions of prenylation, decarboxylation, and three hydroxylations alternating with three methylations. The order of these reactions are somewhat different between bacteria and yeast. Phylloquinone (vitamin K1), menaquinone (vitamin K2), and tocopherol (vitamin E) are fat-soluble vitamins. Phylloquinone is a compound present in all photosynthetic plants serving as a cofactor for photosystem I-mediated electron transport. Menaquinone is an obligatory component of the electron-transfer pathway in bacteria.

Menaquinone biosynthesis, chorismate (+ polyprenyl-PP) => menaquinol (module M00116, complete in this genome)
(1) Chorismate <=> Isochorismate (R01717, EC 5.4.4.2). Catalysed by menaquinone-specific isochorismate synthase: G8O30_10230.
(2) Isochorismate => 2-Succinyl-5-enolpyruvyl-6-hydroxy-3-cyclohexene-1-carboxylate. Isochorismate + 2-Oxoglutarate <=> 2-Succinyl-5-enolpyruvyl-6-hydroxy-3-cyclohexene-1-carboxylate + CO2 (R08165, EC 2.2.1.9). Catalysed by 2-succinyl-5-enolpyruvyl-6-hydroxy-3-cyclohexene-1-carboxylate synthase: menD (G8O30_10225).
(3) 2-Succinyl-5-enolpyruvyl-6-hydroxy-3-cyclohexene-1-carboxylate => (1R,6R)-6-Hydroxy-2-succinylcyclohexa-2,4-diene-1-carboxylate. 2-Succinyl-5-enolpyruvyl-6-hydroxy-3-cyclohexene-1-carboxylate <=> (1R,6R)-6-Hydroxy-2-succinylcyclohexa-2,4-diene-1-carboxylate + Pyruvate (R08166, EC 4.2.99.20). Catalysed by 2-succinyl-6-hydroxy-2,4-cyclohexadiene-1-carboxylate synthase: menH (G8O30_10220).
(4) (1R,6R)-6-Hydroxy-2-succinylcyclohexa-2,4-diene-1-carboxylate => 2-Succinylbenzoate. 2-Succinylbenzoate + H2O <=> (1R,6R)-6-Hydroxy-2-succinylcyclohexa-2,4-diene-1-carboxylate (R04031, EC 4.2.1.113). Catalysed by o-succinylbenzoate synthase: menC (G8O30_10205).
(5) 2-Succinylbenzoate => 2-Succinylbenzoyl-CoA. ATP + 2-Succinylbenzoate + CoA <=> AMP + Diphosphate + 2-Succinylbenzoyl-CoA (R04030, EC 6.2.1.26). Catalysed by o-succinylbenzoate---CoA ligase: menE (G8O30_10210).
(6) 2-Succinylbenzoyl-CoA <=> 1,4-Dihydroxy-2-naphthoyl-CoA. 2-Succinylbenzoyl-CoA <=> 1,4-Dihydroxy-2-naphthoyl-CoA + H2O (R07263, EC 4.1.3.36). Catalysed by naphthoate synthase: menB (G8O30_10215).
(7) 1,4-Dihydroxy-2-naphthoyl-CoA => 1,4-Dihydroxy-2-naphthoate. 1,4-Dihydroxy-2-naphthoyl-CoA + H2O <=> 1,4-Dihydroxy-2-naphthoate + CoA (R07262, EC 3.1.2.28). Catalysed by 1,4-dihydroxy-2-naphthoyl-CoA hydrolase: G8O30_10515.
(8) 1,4-Dihydroxy-2-naphthoate + all-trans-Polyprenyl diphosphate => Demethylmenaquinol. all-trans-Polyprenyl diphosphate + 1,4-Dihydroxy-2-naphthoate <=> Demethylmenaquinol + Diphosphate + CO2 (R10757, EC 2.5.1.74). Catalysed by 1,4-dihydroxy-2-naphthoate polyprenyltransferase: G8O30_10235.
(9) Demethylmenaquinol => Menaquinol. Demethylmenaquinol + S-Adenosyl-L-methionine <=> Menaquinol + S-Adenosyl-L-homocysteine (R09736, EC 2.1.1.163). Catalysed by demethylmenaquinone methyltransferase / 2-methoxy-6-polyprenyl-1,4-benzoquinol methylase: G8O30_06865.

Further reactions
* 2-Methoxy-6-all-trans-polyprenyl-1,4-benzoquinol => 5-Methoxy-2-methyl-3-(all-trans-polyprenyl)benzene-1,4-diol. S-Adenosyl-L-methionine + 2-Methoxy-6-all-trans-polyprenyl-1,4-benzoquinol <=> S-Adenosyl-L-homocysteine + 5-Methoxy-2-methyl-3-(all-trans-polyprenyl)benzene-1,4-diol (R09737, EC 2.1.1.201). Catalysed by demethylmenaquinone methyltransferase / 2-methoxy-6-polyprenyl-1,4-benzoquinol methylase: G8O30_06865.
* Phylloquinone => Phylloquinol. Phylloquinone + NADH + H+ <=> Phylloquinol + NAD+ (R03816, EC 1.6.5.2). Catalysed by NAD(P)H dehydrogenase (quinone): wrbA (G8O30_02120).
* Menaquinone => Menaquinol. Menaquinone + H+ + NADH <=> Menaquinol + NAD+ (R02964, EC 1.6.5.2). Catalysed by NAD(P)H dehydrogenase (quinone): wrbA.
* 2-Polyprenyl-6-methoxy-1,4-benzoquinone + S-Adenosyl-L-methionine <=> 2-Polyprenyl-3-methyl-6-methoxy-1,4-benzoquinone + S-Adenosyl-L-homocysteine (R08774). Catalysed by demethylmenaquinone methyltransferase / 2-methoxy-6-polyprenyl-1,4-benzoquinol methylase: G8O30_06865.

Modules complete in this genome
* Menaquinone biosynthesis, chorismate (+ polyprenyl-PP) => menaquinol (M00116)
